A KEGG organism pathway
Organism: Nocardiopsis sp. LDBS0036 (Prokaryotes > Bacteria > Actinomycetota > Nocardiopsis)
Projected from a reference pathway through KEGG orthologs, so not all of it need apply to this organism.
Only part of this genome's gene assignments is listed here.

Reaction sequence 1
Step 1: Propanoyl-CoA => (S)-Methylmalonyl-CoA. ATP + Propanoyl-CoA + HCO3- <=> ADP + Orthophosphate + (S)-Methylmalonyl-CoA (R01859, EC 6.4.1.3). Catalysed by acetyl-CoA/propionyl-CoA/long-chain acyl-CoA carboxylase, biotin carboxylase, biotin carboxyl carrier protein: UIS43_13400; propionyl-CoA/long-chain acyl-CoA carboxylase carboxyl transferase subunit: UIS43_13390; acyl-CoA carboxylase epsilon subunit: UIS43_13395.
Step 2: (S)-Methylmalonyl-CoA <=> (R)-Methylmalonyl-CoA. (R)-Methylmalonyl-CoA <=> (S)-Methylmalonyl-CoA (R02765, EC 5.1.99.1). Catalysed by methylmalonyl-CoA/ethylmalonyl-CoA epimerase: mce (UIS43_23345).
Step 3: (R)-Methylmalonyl-CoA <=> Succinyl-CoA (R00833, EC 5.4.99.2). Catalysed by methylmalonyl-CoA mutase: UIS43_19800, scpA (UIS43_19805).

Further reactions
- Propanoyl-CoA <=> Propenoyl-CoA. Electron-transferring flavoprotein + Propanoyl-CoA <=> Reduced electron-transferring flavoprotein + Propenoyl-CoA (R04432, EC 1.3.8.1). Catalysed by butyryl-CoA dehydrogenase: UIS43_17215.
- Propanoyl-CoA <=> Propenoyl-CoA. Propanoyl-CoA + Oxygen <=> Propenoyl-CoA + Hydrogen peroxide (R12356, EC 1.3.3.6). Catalysed by acyl-CoA oxidase: UIS43_00285, UIS43_09720.
- Propenoyl-CoA <=> 3-Hydroxypropionyl-CoA. 3-Hydroxypropionyl-CoA <=> Propenoyl-CoA + H2O (R03045, EC 4.2.1.17). Catalysed by enoyl-CoA hydratase: UIS43_22830.
- 3-Oxopropanoate => Acetyl-CoA. 3-Oxopropanoate + CoA + NAD+ <=> Acetyl-CoA + CO2 + NADH + H+ (R00705, EC 1.2.1.18, 1.2.1.27). Catalysed by malonate-semialdehyde dehydrogenase (acetylating) / methylmalonate-semialdehyde dehydrogenase: UIS43_12015.
- 3-Oxopropanoate => Acetyl-CoA. 3-Oxopropanoate + CoA + NADP+ <=> Acetyl-CoA + CO2 + NADPH + H+ (R00706, EC 1.2.1.18). Catalysed by malonate-semialdehyde dehydrogenase (acetylating) / methylmalonate-semialdehyde dehydrogenase: UIS43_12015.
- (Z)-But-2-ene-1,2,3-tricarboxylate <=> (2S,3R)-3-Hydroxybutane-1,2,3-tricarboxylate. (2S,3R)-3-Hydroxybutane-1,2,3-tricarboxylate <=> (Z)-But-2-ene-1,2,3-tricarboxylate + H2O (R04425, EC 4.2.1.99). Catalysed by aconitate hydratase A / 2-methylisocitrate dehydratase: acnA (UIS43_07970), UIS43_20255, acnA (UIS43_26750).
- (2S,3R)-3-Hydroxybutane-1,2,3-tricarboxylate <=> Succinate. (2S,3R)-3-Hydroxybutane-1,2,3-tricarboxylate <=> Pyruvate + Succinate (R00409, EC 4.1.3.30). Catalysed by isocitrate/methylisocitrate lyase: aceA (UIS43_00865).
- Propanoyl-CoA <=> Propionyladenylate. Propionyladenylate + CoA <=> AMP + Propanoyl-CoA (R00926, EC 6.2.1.1). Catalysed by acetyl-CoA synthetase: UIS43_00175, UIS43_04660, acs (UIS43_18730), UIS43_23735.
- Propionyladenylate <=> Propanoate. ATP + Propanoate <=> Diphosphate + Propionyladenylate (R01354, EC 6.2.1.1). Catalysed by acetyl-CoA synthetase: UIS43_00175, UIS43_04660, acs, UIS43_23735.
- Propanoate <=> Propanoyl-CoA. ATP + Propanoate + CoA <=> ADP + Orthophosphate + Propanoyl-CoA (R00920, EC 6.2.1.13). Catalysed by acetate---CoA ligase (ADP-forming) subunit beta: UIS43_27300.
- Thiamin diphosphate + 2-Oxobutanoate => 2-(alpha-Hydroxypropyl)thiamine diphosphate. 2-Oxobutanoate + Thiamin diphosphate <=> 2-(alpha-Hydroxypropyl)thiamine diphosphate + CO2 (R10996, EC 1.2.4.4). Catalysed by 2-oxoisovalerate dehydrogenase E1 component subunit alpha: UIS43_09830, pdhA (UIS43_18090), pdhA (UIS43_19190); 2-oxoisovalerate dehydrogenase E1 component subunit beta: UIS43_09825, UIS43_18095, UIS43_19195.
- 2-(alpha-Hydroxypropyl)thiamine diphosphate + Enzyme N6-(lipoyl)lysine <=> Enzyme N6-(S-propyldihydrolipoyl)lysine + Thiamin diphosphate (R10997, EC 1.2.4.4). Catalysed by 2-oxoisovalerate dehydrogenase E1 component subunit alpha: UIS43_09830, pdhA; 2-oxoisovalerate dehydrogenase E1 component subunit beta: UIS43_09825, UIS43_18095, UIS43_19195.
- Enzyme N6-(S-propyldihydrolipoyl)lysine => Enzyme N6-(dihydrolipoyl)lysine + Propanoyl-CoA. Propanoyl-CoA + Enzyme N6-(dihydrolipoyl)lysine <=> CoA + Enzyme N6-(S-propyldihydrolipoyl)lysine (R10998, EC 2.3.1.168). Catalysed by 2-oxoisovalerate dehydrogenase E2 component (dihydrolipoyl transacylase): UIS43_18100, UIS43_19200.
- Enzyme N6-(dihydrolipoyl)lysine => Enzyme N6-(lipoyl)lysine. Enzyme N6-(dihydrolipoyl)lysine + NAD+ <=> Enzyme N6-(lipoyl)lysine + NADH + H+ (R07618, EC 1.8.1.4). Catalysed by dihydrolipoyl dehydrogenase: lpdA (UIS43_18930), lpdA (UIS43_26470).
- Propanoate <=> Propanoyl phosphate. ATP + Propanoate <=> ADP + Propanoyl phosphate (R01353, EC 2.7.2.1). Catalysed by acetate kinase: UIS43_04645.
- beta-Alanine <=> 3-Oxopropanoate. beta-Alanine + 2-Oxoglutarate <=> 3-Oxopropanoate + L-Glutamate (R00908, EC 2.6.1.19). Catalysed by 4-aminobutyrate aminotransferase: UIS43_12010, UIS43_17405; 4-aminobutyrate aminotransferase / (S)-3-amino-2-methylpropionate transaminase / 5-aminovalerate transaminase: gabT (UIS43_11980).
- Acetyl-CoA => Malonyl-CoA. ATP + Acetyl-CoA + HCO3- <=> ADP + Orthophosphate + Malonyl-CoA (R00742, EC 6.4.1.2). Catalysed by acetyl-CoA/propionyl-CoA/long-chain acyl-CoA carboxylase, biotin carboxylase, biotin carboxyl carrier protein: UIS43_13400.
- (S)-Methylmalonate semialdehyde => Propanoyl-CoA. (S)-Methylmalonate semialdehyde + CoA + NAD+ <=> Propanoyl-CoA + CO2 + NADH + H+ (R00935, EC 1.2.1.27). Catalysed by malonate-semialdehyde dehydrogenase (acetylating) / methylmalonate-semialdehyde dehydrogenase: UIS43_12015.
- Succinate <=> Succinyl-CoA. ATP + Succinate + CoA <=> ADP + Orthophosphate + Succinyl-CoA (R00405, EC 6.2.1.5). Catalysed by succinyl-CoA synthetase alpha subunit: sucD (UIS43_14255), sucD (UIS43_21840); succinyl-CoA synthetase beta subunit: sucC (UIS43_14260), sucC (UIS43_21835).
- Hydroxyacetone => Propane-1,2-diol. Propane-1,2-diol + NAD+ <=> Hydroxyacetone + NADH + H+ (R10717, EC 1.1.1.6). Catalysed by glycerol dehydrogenase: UIS43_05760.
- (S)-Lactaldehyde <=> Methylglyoxal. (S)-Lactaldehyde + NAD+ <=> Methylglyoxal + NADH + H+ (R10715, EC 1.1.1.6). Catalysed by glycerol dehydrogenase: UIS43_05760.

The pathway described above: Propanoate metabolism - Nocardiopsis sp. LDBS0036
KEGG pathway nocb00640
Class: Metabolism > Carbohydrate metabolism

Modules complete in this genome
- Propanoyl-CoA metabolism, propanoyl-CoA => succinyl-CoA (M00741)
